# Valine, leucine and isoleucine biosynthesis - Cyclobacterium xiamenense
KEGG pathway cxi00290
Organism: Cyclobacterium xiamenense (Prokaryotes > Bacteria > Bacteroidota > Cyclobacterium)
The steps and any description are KEGG's general ones. This genome's genes are matched to them by orthology.
Only part of this genome's gene assignments is listed here.
Class: Metabolism > Amino acid metabolism

Leucine biosynthesis, 2-oxoisovalerate => 2-oxoisocaproate (module M00432, complete in this genome):
Step 1: 3-Methyl-2-oxobutanoic acid + Acetyl-CoA => alpha-Isopropylmalate. alpha-Isopropylmalate + CoA <=> Acetyl-CoA + 3-Methyl-2-oxobutanoic acid + H2O (R01213, EC 2.3.3.13). Catalysed by 2-isopropylmalate synthase: ABWH99_05450.
Step 2: alpha-Isopropylmalate <=> (2R,3S)-3-Isopropylmalate. alpha-Isopropylmalate <=> 2-Isopropylmaleate + H2O (R03968, EC 4.2.1.33). Catalysed by 3-isopropylmalate/(R)-2-methylmalate dehydratase large subunit: leuC (ABWH99_22830); 3-isopropylmalate/(R)-2-methylmalate dehydratase small subunit: leuD (ABWH99_22825). Then: (2R,3S)-3-Isopropylmalate <=> 2-Isopropylmaleate + H2O (R04001, EC 4.2.1.33). Catalysed by 3-isopropylmalate/(R)-2-methylmalate dehydratase large subunit: leuC; 3-isopropylmalate/(R)-2-methylmalate dehydratase small subunit: leuD.
Step 3: (2R,3S)-3-Isopropylmalate => 4-Methyl-2-oxopentanoate. (2R,3S)-3-Isopropylmalate + NAD+ <=> (2S)-2-Isopropyl-3-oxosuccinate + NADH + H+ (R04426, EC 1.1.1.85). Catalysed by 3-isopropylmalate dehydrogenase: leuB (ABWH99_22815). Then: 4-Methyl-2-oxopentanoate + CO2 <=> (2S)-2-Isopropyl-3-oxosuccinate (R01652). Non-enzymatic.

Isoleucine biosynthesis, pyruvate => 2-oxobutanoate (module M00535, complete in this genome):
Step 1: Pyruvate => (R)-2-Methylmalate. Reaction R07399.
Step 2: (R)-2-Methylmalate => 2-Methylmaleate. (R)-2-Methylmalate <=> 2-Methylmaleate + H2O (R03896, EC 4.2.1.35). Catalysed by 3-isopropylmalate/(R)-2-methylmalate dehydratase large subunit: leuC; 3-isopropylmalate/(R)-2-methylmalate dehydratase small subunit: leuD.
Step 3: 2-Methylmaleate => D-erythro-3-Methylmalate. 2-Methylmaleate + H2O <=> D-erythro-3-Methylmalate (R03898, EC 4.2.1.35). Catalysed by 3-isopropylmalate/(R)-2-methylmalate dehydratase large subunit: leuC; 3-isopropylmalate/(R)-2-methylmalate dehydratase small subunit: leuD.
Step 4: D-erythro-3-Methylmalate => 2-Oxobutanoate. 2-Oxobutanoate + CO2 + NADH + H+ <=> D-erythro-3-Methylmalate + NAD+ (R00994, EC 1.1.1.85). Catalysed by 3-isopropylmalate dehydrogenase: leuB.

Valine/isoleucine biosynthesis, pyruvate => valine / 2-oxobutanoate => isoleucine (module M00019, partly present):
Step 1: Pyruvate => (S)-2-Acetolactate. (S)-2-Acetolactate + CO2 <=> 2 Pyruvate (R00226, EC 2.2.1.6). Catalysed by acetolactate synthase I/III small subunit: ilvN (ABWH99_22845).
Step 2: (S)-2-Acetolactate <=> 3-Hydroxy-3-methyl-2-oxobutanoic acid (R05071, EC 1.1.1.86). Catalysed by ketol-acid reductoisomerase: ilvC (ABWH99_22840).
Step 3: 3-Hydroxy-3-methyl-2-oxobutanoic acid <=> (R)-2,3-Dihydroxy-3-methylbutanoate. (R)-2,3-Dihydroxy-3-methylbutanoate + NADP+ <=> 3-Hydroxy-3-methyl-2-oxobutanoic acid + NADPH + H+ (R04440, EC 1.1.1.86). Catalysed by ketol-acid reductoisomerase: ilvC.
Alternative to steps 2-3: (S)-2-Acetolactate => (R)-2,3-Dihydroxy-3-methylbutanoate. (R)-2,3-Dihydroxy-3-methylbutanoate + NADP+ <=> (S)-2-Acetolactate + NADPH + H+ (R04439, EC 1.1.1.86). Catalysed by ketol-acid reductoisomerase: ilvC.
Step 4: (R)-2,3-Dihydroxy-3-methylbutanoate => 3-Methyl-2-oxobutanoic acid. Reaction R04441.
Step 5: 3-Methyl-2-oxobutanoic acid => L-Valine. L-Valine + 2-Oxoglutarate <=> 3-Methyl-2-oxobutanoic acid + L-Glutamate (R01214, EC 2.6.1.42). Catalysed by branched-chain amino acid aminotransferase: ABWH99_13575, ABWH99_17825.
Step 6: New starting compound: 2-Oxobutanoate => (S)-2-Aceto-2-hydroxybutanoate. Pyruvate + 2-Oxobutanoate <=> (S)-2-Aceto-2-hydroxybutanoate + CO2 (R08648, EC 2.2.1.6). Catalysed by acetolactate synthase I/III small subunit: ilvN.
Step 7: (S)-2-Aceto-2-hydroxybutanoate <=> (R)-3-Hydroxy-3-methyl-2-oxopentanoate (R05069, EC 1.1.1.86). Catalysed by ketol-acid reductoisomerase: ilvC.
Step 8: (R)-3-Hydroxy-3-methyl-2-oxopentanoate <=> (R)-2,3-Dihydroxy-3-methylpentanoate. (R)-2,3-Dihydroxy-3-methylpentanoate + NADP+ <=> (R)-3-Hydroxy-3-methyl-2-oxopentanoate + NADPH + H+ (R05068, EC 1.1.1.86). Catalysed by ketol-acid reductoisomerase: ilvC.
Step 9: (R)-2,3-Dihydroxy-3-methylpentanoate => (S)-3-Methyl-2-oxopentanoic acid. Reaction R05070.
Step 10: (S)-3-Methyl-2-oxopentanoic acid => L-Isoleucine. L-Isoleucine + 2-Oxoglutarate <=> (S)-3-Methyl-2-oxopentanoic acid + L-Glutamate (R02199, EC 2.6.1.42). Catalysed by branched-chain amino acid aminotransferase: ABWH99_13575, ABWH99_17825.

Further reactions:
L-Leucine <=> 4-Methyl-2-oxopentanoate. L-Leucine + 2-Oxoglutarate <=> 4-Methyl-2-oxopentanoate + L-Glutamate (R01090, EC 2.6.1.42). Catalysed by branched-chain amino acid aminotransferase: ABWH99_13575, ABWH99_17825.

Modules complete in this genome:
Isoleucine biosynthesis, pyruvate => 2-oxobutanoate (M00535)
Leucine biosynthesis, 2-oxoisovalerate => 2-oxoisocaproate (M00432)
